Sh2d1a
Organism: Mus musculus (translated from human by orthology)
Modification: phosphorylation
Evidence: text mining, prediction, high-throughput screens or automatic expansion of pathway diagrams; not curated as such by hand; the effect may be indirect
Protein name: SH2 domain-containing protein 1A

Proteins and sites reported downstream:
1. Jun: Ser63 [REACH; PMID 21559334]; Thr91 [REACH; PMID 21559334]
2. Mapt: Ser714 [Sparser; PMID 9199504]